Peptidoglycan biosynthesis in Brevundimonas abyssalis TAR-001

Class: Cell wall biogenesis. Proteins placed by automatic annotation (unreviewed entries).

Member: D-alanine--D-alanine ligase (EC 6.3.2.4). Genes: ddl (MBEBAB_1153, A0A8E0NB35)
  2 D-alanine + ATP = D-alanyl-D-alanine + ADP + phosphate + H(+) [RHEA:11224]
Member: UDP-N-acetylmuramate dehydrogenase (EC 1.3.1.98). Genes: murB (MBEBAB_1154, A0A8E0N8T2)
  UDP-N-acetyl-alpha-D-muramate + NADP(+) = UDP-N-acetyl-3-O-(1-carboxyvinyl)-alpha-D-glucosamine + NADPH + H(+) [RHEA:12248]
Member: glutamate racemase (EC 5.1.1.3). Genes: murI (MBEBAB_2085, A0A8E0NCG4)
  L-glutamate = D-glutamate [RHEA:12813]
Member: UDP-N-acetylmuramoyl-L-alanine--D-glutamate ligase (EC 6.3.2.9). Genes: murD (MBEBAB_1161, A0A8E0KIN0)
  UDP-N-acetyl-alpha-D-muramoyl-L-alanine + D-glutamate + ATP = UDP-N-acetyl-alpha-D-muramoyl-L-alanyl-D-glutamate + ADP + phosphate + H(+) [RHEA:16429]
Member: UDP-N-acetylglucosamine 1-carboxyvinyltransferase (EC 2.5.1.7). Genes: murA (MBEBAB_2698, A0A8E0NDM8)
  phosphoenolpyruvate + UDP-N-acetyl-alpha-D-glucosamine = UDP-N-acetyl-3-O-(1-carboxyvinyl)-alpha-D-glucosamine + phosphate [RHEA:18681]
Member: UDP-N-acetylmuramate--L-alanine ligase (EC 6.3.2.8). Genes: murC (MBEBAB_1155, A0A8E0NBD8)
  UDP-N-acetyl-alpha-D-muramate + L-alanine + ATP = UDP-N-acetyl-alpha-D-muramoyl-L-alanine + ADP + phosphate + H(+) [RHEA:23372]
Member: UDP-N-acetylmuramoyl-L-alanyl-D-glutamate--2,6-diaminopimelate ligase (EC 6.3.2.13). Genes: murE (MBEBAB_1164, A0A8E0KLQ6)
  UDP-N-acetyl-alpha-D-muramoyl-L-alanyl-D-glutamate + meso-2,6-diaminopimelate + ATP = UDP-N-acetyl-alpha-D-muramoyl-L-alanyl-gamma-D-glutamyl-meso-2,6-diaminopimelate + ADP + phosphate + H(+) [RHEA:23676]
Member: peptidoglycan glycosyltransferase (EC 2.4.99.28). Genes: MBEBAB_1297 (A0A8E0KN80), MBEBAB_1124 (A0A8E0N8S4), mrdB (MBEBAB_0492, A0A8E0NAW4), mtgA (MBEBAB_2196, A0A8E0NCV1)
  [GlcNAc-(1->4)-Mur2Ac(oyl-L-Ala-gamma-D-Glu-L-Lys-D-Ala-D-Ala)](n)-di-trans,octa-cis-undecaprenyl diphosphate + beta-D-GlcNAc-(1->4)-Mur2Ac(oyl-L-Ala-gamma-D-Glu-L-Lys-D-Ala-D-Ala)-di-trans,octa-cis-undecaprenyl diphosphate = [GlcNAc-(1->4)-Mur2Ac(oyl-L-Ala-gamma-D-Glu-L-Lys-D-Ala-D-Ala)](n+1)-di-trans,octa-cis-undecaprenyl diphosphate + di-trans,octa-cis-undecaprenyl diphosphate + H(+) [RHEA:23708]
Member: UDP-N-acetylmuramoyl-tripeptide--D-alanyl-D-alanine ligase (EC 6.3.2.10). Genes: murF (MBEBAB_1163, A0A8E0KIN1)
  D-alanyl-D-alanine + UDP-N-acetyl-alpha-D-muramoyl-L-alanyl-gamma-D-glutamyl-meso-2,6-diaminopimelate + ATP = UDP-N-acetyl-alpha-D-muramoyl-L-alanyl-gamma-D-glutamyl-meso-2,6-diaminopimeloyl-D-alanyl-D-alanine + ADP + phosphate + H(+) [RHEA:28374]
Member: undecaprenyldiphospho-muramoylpentapeptide beta-N-acetylglucosaminyltransferase (EC 2.4.1.227). Genes: murG (MBEBAB_1159, A0A8E0KKT0)
  di-trans,octa-cis-undecaprenyl diphospho-N-acetyl-alpha-D-muramoyl-L-alanyl-D-glutamyl-meso-2,6-diaminopimeloyl-D-alanyl-D-alanine + UDP-N-acetyl-alpha-D-glucosamine = di-trans,octa-cis-undecaprenyl diphospho-[N-acetyl-alpha-D-glucosaminyl-(1->4)]-N-acetyl-alpha-D-muramoyl-L-alanyl-D-glutamyl-meso-2,6-diaminopimeloyl-D-alanyl-D-alanine + UDP + H(+) [RHEA:31227]
Other members. Genes: murJ (MBEBAB_0626, A0A8E0KIJ5), MBEBAB_1096 (A0A8E0NAU9), MBEBAB_2447 (A0A8E0ND53)
